# A0A8I6A0A0
Organism: Rattus norvegicus (translated from human by orthology)
Identifier: A0A8I6A0A0

Regulation collected from pathway and interaction resources:
Prkaca inhibits A0A8I6A0A0 [HPRD, PhosphoSite, SIGNOR, iPTMnet; PMID 11749379, 10196226, 12133854, 12716456, 15829720, 17084643, 18790732, 19850943, 20833797, 21334344, 22731613, 22794279, 25446653, 26443497, 27046040]
Hspb8 (Heat shock protein beta-8) acts on A0A8I6A0A0 [HPRD, Lit-BM-17, PhosphoPoint, SPIKE; PMID 16225851, 17145710]
Prkd1 (Serine/threonine-protein kinase D1) acts on A0A8I6A0A0 [PhosphoSite, RLIMS-P, iPTMnet; PMID 26443497]
Binding partners, no direction known: Ywhag [HINT, HPRD; PMID 15598710, 17109079]